Gluconeogenesis in Oligella urethralis FDAARGOS 329

Genome GCF_002984485.1 (Betaproteobacteria); 3 of 6 orthologous groups present.

- PpsA, Phosphoenolpyruvate synthase/pyruvate phosphate dikinase (COG0574; EC 2.7.9.1;EC 2.7.9.2): CEQ07_RS05865 (WP_026156857.1, 791 aa)
  pyruvate + phosphate + ATP = phosphoenolpyruvate + AMP + diphosphate + H(+); pyruvate + ATP + H2O = phosphoenolpyruvate + AMP + phosphate + 2 H(+)
- Fbp, Fructose-1,6-bisphosphatase (COG0158; EC 3.1.3.11): CEQ07_RS03415 (WP_105885120.1, 335 aa)
  beta-D-fructose 1,6-bisphosphate + H2O = beta-D-fructose 6-phosphate + phosphate
- SuhB, Archaeal fructose-1,6-bisphosphatase (COG0483; EC 3.1.3.11): CEQ07_RS02355 (WP_048768695.1, 283 aa), CEQ07_RS07765 (WP_018026247.1, 256 aa)
  beta-D-fructose 1,6-bisphosphate + H2O = beta-D-fructose 6-phosphate + phosphate
Not found in this genome: PckA (COG1866), PckG (COG1274), FbpC (COG3855)
